Organism: Paraburkholderia silviterrae. Proteins placed by automatic annotation (unreviewed entries).

Sub-pathway: CoA from (R)-pantothenate
Step 1 of 5: pantothenate kinase (EC 2.7.1.33). Genes: coaX (EYW47_12175, A0A4R5MCX9)
  (R)-pantothenate + ATP = (R)-4'-phosphopantothenate + ADP + H(+) [RHEA:16373]
Step 3 of 5: phosphopantothenoylcysteine decarboxylase (EC 4.1.1.36); phosphopantothenate--cysteine ligase (CTP) (EC 6.3.2.5). Genes: coaBC (EYW47_08725, A0A4R5MDU9)
  N-[(R)-4-phosphopantothenoyl]-L-cysteine + H(+) = (R)-4'-phosphopantetheine + CO2 [RHEA:16793]
  (R)-4'-phosphopantothenate + L-cysteine + CTP = N-[(R)-4-phosphopantothenoyl]-L-cysteine + CMP + diphosphate + H(+) [RHEA:19397]
Step 4 of 5: pantetheine-phosphate adenylyltransferase (EC 2.7.7.3). Genes: coaD (EYW47_17615, A0A4R5M8K4)
  (R)-4'-phosphopantetheine + ATP + H(+) = 3'-dephospho-CoA + diphosphate [RHEA:19801]
Step 5 of 5: dephospho-CoA kinase (EC 2.7.1.24). Genes: coaE (EYW47_33830, A0A4R5M0E4)
  3'-dephospho-CoA + ATP = ADP + CoA + H(+) [RHEA:18245]

Pathway: coenzyme A biosynthesis (cofactor biosynthesis) in Paraburkholderia silviterrae.
